Carbohydrate-active enzymes of one genome, by CAZy family (locus or protein name [GenBank protein]).
Glycoside Hydrolases (GH) in 31 proteins; GlycosylTransferases (GT) in 49 proteins; Carbohydrate Esterases (CE) in 6 proteins; Carbohydrate-Binding Modules (CBM) in 3 proteins

GH1 (1): QBL07_009050 [XNS59401.1]
GH3 (2): QBL07_023970 [XNS57931.1]; QBL07_023970 [XNS57931.1]
GH13 (3): QBL07_011200 [XNS59766.1]; QBL07_017055 [XNS56819.1]; QBL07_017055 [XNS56819.1]
GH15 (1): QBL07_018305 [XNS57020.1]
GH16 (2): QBL07_012080 (fragment) [XNS59915.1]; QBL07_012080 (fragment) [XNS59915.1]
GH23 (1): QBL07_000415 [XNS55953.1]
GH23+GH23 (1): QBL07_024105 (fragment) [XNS60227.1]
GH26 (2): QBL07_007300 (fragment) [XNS59112.1]; QBL07_017085 [XNS56823.1]
GH43 (1): QBL07_011685 [XNS59850.1]
GH57 (1): QBL07_018780 [XNS57096.1]
GH63 (1): QBL07_002055 (GgH) [XNS58212.1]
GH65 (3): QBL07_009205 [XNS59426.1]; QBL07_015725 (OtsB) [XNS56603.1]; QBL07_015725 (OtsB) [XNS56603.1]
GH76 (2): QBL07_006975 [XNS59060.1]; QBL07_006975 [XNS59060.1]
GH77 (1): QBL07_020140 (MalQ) [XNS57315.1]
GH178 (2): QBL07_021340 [XNS57511.1]; QBL07_021340 [XNS57511.1]
GH183 (3): QBL07_011390 [XNS59796.1]; QBL07_016675 [XNS56752.1]; QBL07_023880 [XNS57917.1]
GHnc (8): QBL07_009560 [XNS59487.1]; QBL07_009230 [XNS59431.1]; QBL07_006310 [XNS58944.1]; QBL07_010795 [XNS59701.1]; QBL07_019360 [XNS57190.1]; QBL07_000420 [XNS55954.1]; QBL07_000420 [XNS55954.1]; QBL07_007605 [XNS59156.1]
GT1 (1): QBL07_016170 [XNS56669.1]
GT2 (18): QBL07_011725 [XNS59857.1]; QBL07_020745 [XNS57414.1]; QBL07_003450 [XNS58453.1]; QBL07_004580 [XNS58650.1]; QBL07_017095 [XNS56825.1]; QBL07_007205 [XNS59098.1]; QBL07_007235 [XNS59103.1]; QBL07_014735 [XNS56437.1]; QBL07_006300 [XNS59954.1]; QBL07_010755 [XNS59696.1]; QBL07_000805 [XNS60141.1]; QBL07_004575 [XNS58649.1]; QBL07_002515 (fragment) [XNS58290.1]; QBL07_002515 (fragment) [XNS58290.1]; QBL07_007315 [XNS59115.1]; QBL07_007315 [XNS59115.1]; QBL07_005435 [XNS58794.1]; QBL07_020915 (MftF) [XNS57441.1]
GT4 (12): QBL07_006335 (MshA) [XNS58949.1]; QBL07_018785 [XNS57097.1]; QBL07_006785 [XNS59028.1]; QBL07_015695 [XNS56597.1]; QBL07_024030 [XNS57941.1]; QBL07_024030 [XNS57941.1]; QBL07_007330 (fragment) [XNS59118.1]; QBL07_007330 (fragment) [XNS59118.1]; QBL07_022650 [XNS57725.1]; QBL07_014615 [XNS56417.1]; QBL07_017630 [XNS56906.1]; QBL07_021350 [XNS57513.1]
GT20 (1): QBL07_005345 [XNS58778.1]
GT35 (1): QBL07_014865 (GlgP) [XNS56462.1]
GT39 (1): QBL07_009170 [XNS59419.1]
GT51 (2): QBL07_004235 [XNS58587.1]; QBL07_001475 [XNS58114.1]
GT53 (5): QBL07_003340 [XNS58434.1]; QBL07_003350 [XNS58435.1]; QBL07_003325 [XNS58431.1]; QBL07_003345 [XNS60164.1]; QBL07_003320 [XNS58430.1]
GT81 (2): QBL07_019040 [XNS57136.1]; QBL07_016600 (fragment) [XNS56741.1]
GT85 (1): QBL07_003390 [XNS58443.1]
GT87 (5): QBL07_015730 [XNS56604.1]; QBL07_014650 [XNS56423.1]; QBL07_003960 [XNS58540.1]; QBL07_017585 (fragment) [XNS60066.1]; QBL07_017585 (fragment) [XNS60066.1]
GT119 (3): QBL07_002445 [XNS58277.1]; QBL07_000210 [XNS56003.1]; QBL07_017480 (FtsW) [XNS56883.1]
GTnc (2): QBL07_003250 [XNS60163.1]; QBL07_022660 [XNS57726.1]
CE1 (2): QBL07_001025 [XNS58033.1]; QBL07_001025 [XNS58033.1]
CE4 (1): QBL07_016565 (PuuE) [XNS56734.1]
CE5 (2): QBL07_023450 [XNS60130.1]; QBL07_023450 [XNS60130.1]
CE14 (3): QBL07_009880 (McA) [XNS59541.1]; QBL07_019125 (MshB) [XNS57148.1]; QBL07_019125 (MshB) [XNS57148.1]
CEnc (1): QBL07_003280 [XNS58424.1]
CBM48+GH13 (3): QBL07_011195 (GlgB) [XNS59765.1]; QBL07_017345 (TreZ) [XNS60062.1]; QBL07_017290 (GlgX) [XNS60061.1]

Together, these records describe Gordonia rubripertincta 112.